MapMan bin: Cytoskeleton organisation > microfilament network > actin polymerisation > formin actin filament elongation factor activities > group-I formin
Species: Secale cereale
Database: MapMan bin assignment (PLAZA 5.0)
Identifier: 20.2.2.6.1
Parent bin: Cytoskeleton organisation > microfilament network > actin polymerisation > formin actin filament elongation factor activities

Genes assigned to this bin (14):
GWHGASIY000148 GWHGASIY004256 GWHGASIY006489 GWHGASIY007530 GWHGASIY007880 GWHGASIY009176 GWHGASIY016978 GWHGASIY027259 GWHGASIY030309 GWHGASIY031264 GWHGASIY033193 GWHGASIY033214 GWHGASIY038028 GWHGASIY041847
